Pathway: Histidine metabolism - Rhodocyclaceae bacterium Thauera-like
KEGG pathway rbh00340
Organism: Rhodocyclaceae bacterium Thauera-like (Prokaryotes > Bacteria > Betaproteobacteria > unclassified Rhodocyclaceae)
Genes are placed on KEGG's reference pathway by orthology. The organism may not use every step.
Class: Metabolism > Amino acid metabolism

Histidine biosynthesis, PRPP => histidine (module M00026, complete in this genome)
(1) 5-Phospho-alpha-D-ribose 1-diphosphate <=> 1-(5-Phospho-D-ribosyl)-ATP. 1-(5-Phospho-D-ribosyl)-ATP + Diphosphate <=> ATP + 5-Phospho-alpha-D-ribose 1-diphosphate (R01071, EC 2.4.2.17). Catalysed by ATP phosphoribosyltransferase: B4966_11675; ATP phosphoribosyltransferase regulatory subunit: B4966_03080.
(2) 1-(5-Phospho-D-ribosyl)-ATP => Phosphoribosyl-AMP. 1-(5-Phospho-D-ribosyl)-ATP + H2O <=> Phosphoribosyl-AMP + Diphosphate (R04035, EC 3.6.1.31). Catalysed by phosphoribosyl-ATP pyrophosphohydrolase: B4966_11635.
(3) Phosphoribosyl-AMP => 5-(5-Phospho-D-ribosylaminoformimino)-1-(5-phosphoribosyl)-imidazole-4-carboxamide. Phosphoribosyl-AMP + H2O <=> 5-(5-Phospho-D-ribosylaminoformimino)-1-(5-phosphoribosyl)-imidazole-4-carboxamide (R04037, EC 3.5.4.19). Catalysed by phosphoribosyl-AMP cyclohydrolase: hisI (B4966_11640).
(4) 5-(5-Phospho-D-ribosylaminoformimino)-1-(5-phosphoribosyl)-imidazole-4-carboxamide <=> N-(5'-Phospho-D-1'-ribulosylformimino)-5-amino-1-(5''-phospho-D-ribosyl)-4-imidazolecarboxamide (R04640, EC 5.3.1.16). Catalysed by phosphoribosylformimino-5-aminoimidazole carboxamide ribotide isomerase: B4966_11650.
(5) N-(5'-Phospho-D-1'-ribulosylformimino)-5-amino-1-(5''-phospho-D-ribosyl)-4-imidazolecarboxamide => D-erythro-1-(Imidazol-4-yl)glycerol 3-phosphate. N-(5'-Phospho-D-1'-ribulosylformimino)-5-amino-1-(5''-phospho-D-ribosyl)-4-imidazolecarboxamide + L-Glutamine <=> D-erythro-1-(Imidazol-4-yl)glycerol 3-phosphate + 1-(5'-Phosphoribosyl)-5-amino-4-imidazolecarboxamide + L-Glutamate (R04558, EC 4.3.2.10). Catalysed by imidazole glycerol-phosphate synthase subunit HisF: B4966_11645; imidazole glycerol-phosphate synthase subunit HisH: B4966_11655.
(6) D-erythro-1-(Imidazol-4-yl)glycerol 3-phosphate => 3-(Imidazol-4-yl)-2-oxopropyl phosphate. D-erythro-1-(Imidazol-4-yl)glycerol 3-phosphate <=> 3-(Imidazol-4-yl)-2-oxopropyl phosphate + H2O (R03457, EC 4.2.1.19). Catalysed by imidazoleglycerol-phosphate dehydratase: B4966_11660.
(7) 3-(Imidazol-4-yl)-2-oxopropyl phosphate <=> L-Histidinol phosphate. L-Histidinol phosphate + 2-Oxoglutarate <=> 3-(Imidazol-4-yl)-2-oxopropyl phosphate + L-Glutamate (R03243, EC 2.6.1.9). Catalysed by histidinol-phosphate aminotransferase: B4966_11665, B4966_10010.
(8) L-Histidinol phosphate => L-Histidinol. Reaction R03013. No gene is listed for this step.
(9) L-Histidinol => L-Histidinal. L-Histidinol + NAD+ <=> L-Histidinal + NADH + H+ (R03012, EC 1.1.1.23). Catalysed by histidinol dehydrogenase: B4966_11670.
(10) L-Histidinal => L-Histidine. L-Histidinal + H2O + NAD+ <=> L-Histidine + NADH + H+ (R01163, EC 1.1.1.23). Catalysed by histidinol dehydrogenase: B4966_11670.

Further reactions
  Imidazole-4-acetaldehyde => Imidazole-4-acetate. Imidazole-4-acetaldehyde + NAD+ + H2O <=> Imidazole-4-acetate + NADH + H+ (R04065, EC 1.2.1.3). Catalysed by aldehyde dehydrogenase (NAD+): B4966_03365.

Modules complete in this genome
  Histidine biosynthesis, PRPP => histidine (M00026)
